Protein biosynthesis > mRNA quality control > NMD Nonsense-Mediated Decay > eRF1-eRF3 aberrant mRNA detection complex > GTPase component eRF3
Phyllostachys edulis, MapMan bin assignment (PLAZA 5.0)

Identifier: 17.3.2.1.2
Parent bin: Protein biosynthesis > mRNA quality control > NMD Nonsense-Mediated Decay > eRF1-eRF3 aberrant mRNA detection complex

Genes assigned to this bin (3):
- PH02Gene26281
- PH02Gene37908
- PH02Gene44578
